DTTP biosynthesis in Halorubrum xinjiangense

Class: Pyrimidine metabolism. Proteins placed by automatic annotation (unreviewed entries).

Member: thymidylate synthase (EC 2.1.1.45). Genes: thyA (SAMN04488067_104191, A0A1G7L2W1)
  dUMP + (6R)-5,10-methylene-5,6,7,8-tetrahydrofolate = 7,8-dihydrofolate + dTMP [RHEA:12104]
